A KEGG organism pathway
Organism: Streptomyces cadmiisoli (Prokaryotes > Bacteria > Actinomycetota > Streptomyces)
Derived from the reference map by orthology, which does not show that the pathway is active here.

Reaction sequence 1
1) Propanoyl-CoA => (S)-Methylmalonyl-CoA. ATP + Propanoyl-CoA + HCO3- <=> ADP + Orthophosphate + (S)-Methylmalonyl-CoA (R01859, EC 6.4.1.3). Catalysed by acetyl-CoA/propionyl-CoA/long-chain acyl-CoA carboxylase, biotin carboxylase, biotin carboxyl carrier protein: DN051_15810, DN051_33845; propionyl-CoA/long-chain acyl-CoA carboxylase carboxyl transferase subunit: DN051_15780, DN051_33850; acyl-CoA carboxylase epsilon subunit: DN051_15785.
2) (S)-Methylmalonyl-CoA => (R)-Methylmalonyl-CoA. (R)-Methylmalonyl-CoA <=> (S)-Methylmalonyl-CoA (R02765, EC 5.1.99.1). Catalysed by methylmalonyl-CoA/ethylmalonyl-CoA epimerase: mce (DN051_13235).
3) (R)-Methylmalonyl-CoA <=> Succinyl-CoA (R00833, EC 5.4.99.2). Catalysed by methylmalonyl-CoA mutase: DN051_13855, DN051_13860; methylmalonyl-CoA mutase, N-terminal domain: DN051_16045.

Reaction sequence 2 (genes listed for only part of it)
1) Acetyl-CoA + Oxaloacetate <=> Citrate. Citrate + CoA <=> Acetyl-CoA + H2O + Oxaloacetate (R00351, EC 2.3.3.1). Catalysed by citrate synthase: DN051_04010, DN051_11345, DN051_11350, DN051_22025, DN051_24845.
2) Citrate <=> cis-Aconitate. Citrate <=> cis-Aconitate + H2O (R01325, EC 4.2.1.3). Catalysed by aconitate hydratase: acnA (DN051_10890).
3) cis-Aconitate <=> Isocitrate. Isocitrate <=> cis-Aconitate + H2O (R01900, EC 4.2.1.3). Catalysed by aconitate hydratase: acnA.
4) Isocitrate => Glyoxylate. Reaction R00479. No gene is listed for this step.
5) Acetyl-CoA + Glyoxylate => (S)-Malate. Reaction R00472 or R00473 then R10612. No gene is listed for this step.
6) (S)-Malate <=> Oxaloacetate. (S)-Malate + NAD+ <=> Oxaloacetate + NADH + H+ (R00342, EC 1.1.1.37). Catalysed by malate dehydrogenase: DN051_16285.

Further reactions
- Acetyl-CoA => Acetoacetyl-CoA. 2 Acetyl-CoA <=> CoA + Acetoacetyl-CoA (R00238, EC 2.3.1.9). Catalysed by acetyl-CoA C-acetyltransferase: DN051_08210, DN051_08655, DN051_13230, DN051_23215, DN051_34345.
- (2S)-Ethylmalonyl-CoA <=> (2R)-Ethylmalonyl-CoA (R09979, EC 5.1.99.1). Catalysed by methylmalonyl-CoA/ethylmalonyl-CoA epimerase: mce.
- (2R)-Ethylmalonyl-CoA <=> (2S)-Methylsuccinyl-CoA (R09292, EC 5.4.99.63). Catalysed by ethylmalonyl-CoA mutase: DN051_09615.
- 2-Phosphoglycolate => Glycolate. 2-Phosphoglycolate + H2O <=> Glycolate + Orthophosphate (R01334, EC 3.1.3.18). Catalysed by phosphoglycolate phosphatase: DN051_21815.
- Glycolate + Oxygen <=> Glyoxylate + Hydrogen peroxide (R00475, EC 1.1.3.15). Catalysed by glycolate dehydrogenase FAD-linked subunit: DN051_24045.
- Hydrogen peroxide => Oxygen. 2 Hydrogen peroxide <=> Oxygen + 2 H2O (R00009, EC 1.11.1.6). Catalysed by catalase: DN051_14355, DN051_15070.
- Glycine => L-Serine. 5,10-Methylenetetrahydrofolate + Glycine + H2O <=> Tetrahydrofolate + L-Serine (R00945, EC 2.1.2.1). Catalysed by glycine hydroxymethyltransferase: DN051_12920, DN051_13390, DN051_16210.
- Glycine => Ammonia. Glycine + Tetrahydrofolate + NAD+ <=> 5,10-Methylenetetrahydrofolate + Ammonia + CO2 + NADH + H+ (R01221, EC 1.4.1.27). Catalysed by glycine cleavage system P protein (glycine dehydrogenase): DN051_31895; dihydrolipoyl dehydrogenase: lpdA (DN051_09695), lpdA (DN051_27485); glycine cleavage system T protein (aminomethyltransferase): gcvT (DN051_12910); glycine cleavage system H protein: gcvH (DN051_12915), gcvH (DN051_36260).
- Glyoxylate => 2-Hydroxy-3-oxopropanoate. 2 Glyoxylate <=> 2-Hydroxy-3-oxopropanoate + CO2 (R00013, EC 4.1.1.47). Catalysed by tartronate-semialdehyde synthase: gcl (DN051_10105).
- Formate <=> CO2. Formate + NAD+ <=> H+ + CO2 + NADH (R00519, EC 1.17.1.9). Catalysed by formate dehydrogenase: DN051_23180, DN051_36650; formate dehydrogenase subunit gamma: DN051_30215, DN051_36150.
- Formyl-CoA => Oxalyl-CoA + Formate. Formyl-CoA + Oxalate <=> Formate + Oxalyl-CoA (R07290, EC 2.8.3.16). Catalysed by formyl-CoA transferase: frc (DN051_09165).
- 2-Oxoglutarate + Glyoxylate => 2-Hydroxy-3-oxoadipate. 2-Hydroxy-3-oxoadipate + CO2 <=> 2-Oxoglutarate + Glyoxylate (R00474, EC 2.2.1.5). Catalysed by multifunctional 2-oxoglutarate metabolism enzyme: kgd (DN051_14020).
- Glycolate => Glyoxylate. Glycolate + Acceptor <=> Glyoxylate + Reduced acceptor (R00476, EC 1.1.99.14). Catalysed by glycolate dehydrogenase FAD-linked subunit: DN051_24045.
- L-Glutamate => L-Glutamine. ATP + L-Glutamate + Ammonia <=> ADP + Orthophosphate + L-Glutamine (R00253, EC 6.3.1.2). Catalysed by glutamine synthetase: DN051_08330, DN051_27155, DN051_27270, glnA (DN051_27400), DN051_30585.
- Hydroxypyruvate <=> 2-Hydroxy-3-oxopropanoate (R01394, EC 5.3.1.22). Catalysed by hydroxypyruvate isomerase: DN051_10090.
- D-Glycerate <=> 2-Hydroxy-3-oxopropanoate. D-Glycerate + NAD+ <=> 2-Hydroxy-3-oxopropanoate + NADH + H+ (R01745, EC 1.1.1.60). Catalysed by 2-hydroxy-3-oxopropionate reductase: DN051_10095.
- D-Glycerate <=> 2-Hydroxy-3-oxopropanoate. D-Glycerate + NADP+ <=> 2-Hydroxy-3-oxopropanoate + NADPH + H+ (R01747, EC 1.1.1.60). Catalysed by 2-hydroxy-3-oxopropionate reductase: DN051_10095.
- D-Glycerate => 2-Phospho-D-glycerate. D-Glycerate + ATP <=> 2-Phospho-D-glycerate + ADP (R08572, EC 2.7.1.165). Catalysed by glycerate 2-kinase: DN051_05465, DN051_09655.
- Acetate => Acetyl-CoA. ATP + Acetate + CoA <=> AMP + Diphosphate + Acetyl-CoA (R00235, EC 6.2.1.1). Catalysed by acetyl-CoA synthetase: DN051_08205, acs (DN051_18550).
- 4-Hydroxy-2-oxoglutarate <=> Pyruvate + Glyoxylate (R00470, EC 4.1.3.42). Catalysed by 2-dehydro-3-deoxyphosphogluconate aldolase / (4S)-4-hydroxy-2-oxoglutarate aldolase: DN051_26895, DN051_35520.
- N-Formylderivatives => Formate. Formamide + H2O <=> Formate + Ammonia (R00524, EC 3.5.1.49). Catalysed by formamidase: DN051_23155.
- N-Formylderivatives => Formate. 10-Formyltetrahydrofolate + H2O <=> Formate + Tetrahydrofolate (R00944, EC 3.5.1.10). Catalysed by formyltetrahydrofolate deformylase: purU (DN051_22090).
- meso-Tartaric acid <=> 2-Hydroxy-3-oxosuccinate. meso-Tartaric acid + NAD+ <=> 2-Hydroxy-3-oxosuccinate + NADH + H+ (R02545, EC 1.1.1.93). Catalysed by tartrate dehydrogenase/decarboxylase / D-malate dehydrogenase: DN051_36995.
- (R,R)-Tartaric acid <=> 2-Hydroxy-3-oxosuccinate. (R,R)-Tartaric acid + NAD+ <=> 2-Hydroxy-3-oxosuccinate + NADH + H+ (R06180, EC 1.1.1.93). Catalysed by tartrate dehydrogenase/decarboxylase / D-malate dehydrogenase: DN051_36995.

Other genes on the map
- DN051_09990: malate synthase

The pathway described above: Glyoxylate and dicarboxylate metabolism - Streptomyces cadmiisoli
KEGG pathway scad00630
Class: Metabolism > Carbohydrate metabolism

Modules complete in this genome
- Propanoyl-CoA metabolism, propanoyl-CoA => succinyl-CoA (M00741)
- Glycine cleavage system (M00621)
